EMBL GEMs Pseudonocardia ammonioxydans CGMCC 4 1877: Glycolysis / Gluconeogenesis
Organism: Pseudonocardia ammonioxydans CGMCC 4 1877
23 reactions and 32 genes.
The model file names no subsystems; reactions are grouped by the subsystem or pathway that their identifiers have in BiGG, VMH, KEGG or MetaCyc, so a group may be only a fragment of its pathway.

reaction | equation | compartment | EC | gene rule | PMID
Alcohol dehydrogenase (ethanol, NADP) | Ethanol + NADP+ ⇌ Acetaldehyde + H+ + NADPH | cytosol | 1.1.1.1, 1.1.1.184, 1.1.1.2 | WP_093342345.1 or WP_093353435.1 | -
Enolase | D-Glycerate 2-phosphate ⇌ H2O + Phosphoenolpyruvate | cytosol | 4.2.1.11 | WP_093352916.1 | -
Pyruvate kinase | ADP + H+ + Phosphoenolpyruvate → ATP + Pyruvate | cytosol | 2.7.1.40 | WP_093350324.1 | -
L-lactate dehydrogenase | L-Lactate + NAD+ ⇌ H+ + NADH + Pyruvate | cytosol | 1.1.1.27 | WP_093340499.1 | -
Pyruvate dehydrogenase | CoA + NAD+ + Pyruvate → Acetyl-CoA + CO2 + NADH | cytosol | 2.3.1.12 | WP_093337409.1 and WP_093338592.1 and WP_093350206.1 | -
Phosphoenolpyruvate synthase | ATP + H2O + Pyruvate → AMP + 2 H+ + Phosphoenolpyruvate + Phosphate | cytosol | 2.7.9.2 | WP_093337955.1 or WP_093345403.1 or WP_093346436.1 | -
Glycine-cleavage complex | NAD+ + Dihydrolipolprotein → H+ + NADH + Lipoylprotein | cytosol | 1.8.1.4 | WP_093340663.1 and WP_093341442.1 | -
Hexokinase (D-glucose:ATP) | ATP + D-Glucose → ADP + D-Glucose 6-phosphate + H+ | cytosol | 2.7.1.2 | WP_093342508.1 or WP_093347065.1 or WP_093353882.1 | -
Glucose-6-phosphate isomerase | D-Glucose 6-phosphate ⇌ D-Fructose 6-phosphate | cytosol | 5.3.1.9 | WP_093343669.1 | -
Fructose 6-phosphate aldolase | D-Fructose 6-phosphate ⇌ Dihydroxyacetone + Glyceraldehyde 3-phosphate | cytosol | 4.1.2 | - | -
Fructose-bisphosphate aldolase | D-Fructose 1,6-bisphosphate ⇌ Dihydroxyacetone phosphate + Glyceraldehyde 3-phosphate | cytosol | 4.1.2.13 | WP_093341580.1 | -
Triose-phosphate isomerase | Dihydroxyacetone phosphate ⇌ Glyceraldehyde 3-phosphate | cytosol | 5.3.1.1 | WP_093344435.1 | -
Glyceraldehyde-3-phosphate dehydrogenase | Glyceraldehyde 3-phosphate + NAD+ + Phosphate ⇌ 3-Phospho-D-glyceroyl phosphate + H+ + NADH | cytosol | 1.2.1.59 | WP_093344439.1 | -
Phosphoglycerate kinase | 3-Phospho-D-glycerate + ATP ⇌ 3-Phospho-D-glyceroyl phosphate + ADP | cytosol | 2.7.2.3 | WP_093344437.1 | -
Phosphofructokinase | ATP + D-Fructose 6-phosphate → ADP + D-Fructose 1,6-bisphosphate + H+ | cytosol | 2.7.1.11 | WP_093344182.1 | -
Fructose-bisphosphatase | D-Fructose 1,6-bisphosphate + H2O → D-Fructose 6-phosphate + Phosphate | cytosol | 3.1.3.11 | WP_093339200.1 | -
PEPCK re | GTP + Oxaloacetate → CO2 + GDP + Phosphoenolpyruvate | cytosol | 4.1.1.32 | WP_093341760.1 | -
Phosphoglycerate mutase | D-Glycerate 2-phosphate ⇌ 3-Phospho-D-glycerate | cytosol | 5.4.2.12 | WP_093335625.1 or WP_093336525.1 or WP_093337551.1 or WP_093349655.1 | -
1,4-alpha-glucan branching enzyme (glycogen -> bglycogen) | Glycogen → Branching glycogen | cytosol | 2.4.1.18 | WP_093345521.1 | -
Glycogen debranching enzyme (bglycogen -> glycogen) | Branching glycogen → Glycogen | cytosol | 2.4.1.18 | WP_093350435.1 | -
Glycogen phosphorylase | Glycogen + Phosphate → D-Glucose 1-phosphate | cytosol | - | WP_093345521.1 or WP_093353322.1 | -
Glucose-1-phosphate adenylyltransferase | ATP + D-Glucose 1-phosphate + H+ → ADPglucose + Diphosphate | cytosol | 2.7.7.27 | WP_093339084.1 | -
Glycogen synthase (ADPGlc) | ADPglucose → ADP + Glycogen + H+ | cytosol | 2.4.1.21 | - | -

Genes: WP_093342345.1, WP_093353435.1, WP_093352916.1, WP_093341580.1, WP_093339200.1, WP_093344439.1, WP_093340663.1, WP_093341442.1, WP_093345521.1, WP_093353322.1, WP_093350435.1, WP_093339084.1, WP_093342508.1, WP_093347065.1, WP_093353882.1, WP_093340499.1, WP_093337409.1, WP_093338592.1, WP_093350206.1, WP_093341760.1, WP_093344182.1, WP_093343669.1, WP_093344437.1, WP_093335625.1, WP_093336525.1, WP_093337551.1, WP_093349655.1, WP_093337955.1, WP_093345403.1, WP_093346436.1, WP_093350324.1, WP_093344435.1